DNA damage response > DNA damage sensing and signalling > DNA damage checkpoint activation > 9-1-1 DNA damage sensor complex > component HUS1
Petunia axillaris, MapMan bin assignment (PLAZA 5.0)

Identifier: 14.1.3.2.3
Parent bin: DNA damage response > DNA damage sensing and signalling > DNA damage checkpoint activation > 9-1-1 DNA damage sensor complex

Genes assigned to this bin (1):
- Peaxi162Scf00553g00510
